Regulation of Apoptosis

Organism: Bos taurus
Source: Reactome R-BTA-169911; GO: regulation of apoptotic process (GO:0042981)

Inferred computationally, by protein orthology, from the curated human pathway; names of forms and residue numbers follow that pathway's proteins.

PMID: 11432772, 12724336

Part of: Apoptosis

Steps:

Step 1. OMA1 hydrolyses OPA1
Equation: OPA1 [mitochondrial inner membrane] + H2O [mitochondrial matrix] → OPA1(195-960) [mitochondrial inner membrane] + OPA1(88-194) [mitochondrial inner membrane]
Catalyst: OMA1:Zn2+ [mitochondrial inner membrane], metalloendopeptidase activity (EC 3.4.24.-)
Where:
  OMA1:Zn2+ = complex of OMA1, Zn2+
PMID: 20038677, 19001017

Participating genes (2): OMA1, OPA1